LPS core biosynthesis in Bartonella melophagi K-2C

Class: Bacterial outer membrane biogenesis. Proteins placed by automatic annotation (unreviewed entries).

Member: lipid IVA 3-deoxy-D-manno-octulosonic acid transferase (EC 2.4.99.12). Genes: ME3_00032 (J0R7U4)
  lipid IVA (E. coli) + CMP-3-deoxy-beta-D-manno-octulosonate = alpha-Kdo-(2->6)-lipid IVA (E. coli) + CMP + H(+) [RHEA:28066]
